FMN biosynthesis in Pueribacillus theae

Class: Cofactor biosynthesis. Proteins placed by automatic annotation (unreviewed entries).

Sub-pathway: FMN from riboflavin (ATP route)
Step 1 of 1: riboflavin kinase (EC 2.7.1.26); FAD synthase (EC 2.7.7.2). Genes: DCC39_01250 (A0A2U1K8N8)
  riboflavin + ATP = FMN + ADP + H(+) [RHEA:14357]
  FMN + ATP + H(+) = FAD + diphosphate [RHEA:17237]
